One subsystem of Path2Models BMID000000140573, a genome-scale metabolic model of Coccidioides posadasii (strain C735): 14 reactions and 13 genes.
The model assigns no subsystems; reactions are grouped by the KEGG pathway of their KEGG reaction, so a group may be only a fragment of its pathway. Arrows are two-way because the pipeline did not curate directions.

1. acyl-CoA: phytosphingosine N-acyltransferase, EC 2.3.1.24
   CoA + N-acyl-4-hydroxysphinganine <-> acyl-CoA + 4-hydroxysphinganine  (intracellular)
   Genes: CPC735_002410 or CPC735_017620

2. acyl-CoA:sphingosine N-acyltransferase, EC 2.3.1.24
   H(+) + CoA + N-acyl-sphinganine <-> sphinganine + acyl-CoA  (intracellular)
   Genes: CPC735_002410 or CPC735_017620

3. N-acylsphingosine amidohydrolase, EC 3.5.1.23
   H2O + N-acyl-sphinganine <-> sphinganine + fatty acid anion  (intracellular)
   Genes: CPC735_034130 or CPC735_051780 or CPC735_062910

4. Phytoceramide amidohydrolase, EC 3.5.1.23
   H2O + N-acyl-4-hydroxysphinganine <-> fatty acid anion + 4-hydroxysphinganine  (intracellular)
   Genes: CPC735_002410 or CPC735_017620

5. Sphinganine, NADPH: oxygen oxidoreductase (4-hydroxylating), EC 1.14.-.-, 1.14.13.169
   H2O + NADP(+) + 4-hydroxysphinganine <-> H(+) + sphinganine + dioxygen + NADPH  (intracellular)
   Genes: CPC735_000400 or CPC735_051790

6. R06519, EC 1.14.-.-
   AH2 + dioxygen + N-acyl-sphinganine <-> N-acylsphingosine + 2 H2O + an oxidized electron acceptor  (intracellular)
   Genes: CPC735_002840

7. UDP-glucose:N-acylsphingosine D-glucosyltransferase, EC 2.4.1.80
   H(+) + UDP + beta-D-glucosyl-(1<->1)-ceramide <-> N-acylsphingosine + UDP-D-glucose(2-)  (intracellular)
   Genes: CPC735_030730

8. D-Glucosyl-N-acylsphingosine glucohydrolase, EC 3.2.1.45, 3.2.1.62
   H2O + beta-D-glucosyl-(1<->1)-ceramide <-> N-acylsphingosine + D-glucopyranose  (intracellular)
   Genes: CPC735_030730

9. Dihydroceramide, NADPH: oxygen oxidoreductase (4-hydroxylating)
   H2O + NADP(+) + N-acyl-4-hydroxysphinganine <-> H(+) + dioxygen + NADPH + N-acyl-sphinganine  (intracellular)
   Genes: CPC735_000400 or CPC735_051790

10. ATP:sphinganine 1-phosphotransferase, EC 2.7.1.91
   H(+) + (2S,3R)-2-azaniumyl-3-hydroxyoctadecyl phosphate + ADP <-> ATP + sphinganine  (intracellular)
   Genes: CPC735_033220

11. Palmitoyl-CoA:L-serine C-palmitoyltransferase (decarboxylating), EC 2.3.1.50
   H(+) + L-serine + palmitoyl-CoA <-> CoA + CO(2) + 3-dehydro-D-sphinganine  (intracellular)
   Genes: CPC735_014970 or CPC735_047350

12. Sphinganine-1-phosphate pamlmitaldehyde-lyase, EC 4.1.2.27
   (2S,3R)-2-azaniumyl-3-hydroxyoctadecyl phosphate <-> phosphoethanolamine + hexadecanal  (intracellular)
   Genes: CPC735_049880

13. sphingosine-1-phosphate palmitaldehyde-lyase (phosphoethanolamine-forming), EC 4.1.2.-, 4.1.2.27
   trans-hexadec-2-enal + phosphoethanolamine <-> sphingosine 1-phosphate  (intracellular)
   Genes: CPC735_049880

14. ATP:sphingosine 1-phosphotransferase, EC 2.7.1.91
   H(+) + sphingosine 1-phosphate + ADP <-> sphingosine(1+) + ATP  (intracellular)
   Genes: CPC735_033220

Subsystem: Sphingolipid metabolism